One subsystem of AGORA2 Bacillus vallismortis DV1 F 3, a genome-scale metabolic model of Bacillus vallismortis DV1 F 3, version 2.01: 149 reactions and 36 genes (part 2 of 2).

83. 12-methyl-trans-tridec-2-enoyl-ACPNAD+ oxidoreductase (A-specific), EC 1.3.1.9
   12-methyl-trans-tridec-2-enoyl-ACP + H+ + NADH → 12-methyl-tridecanoyl-ACP + NAD+  (cytosol)
   Genes: g.23549.CDS.2048

84. enoyl-[acyl-carrier-protein] reductase (NADH) (n-C14:0), EC 1.3.1.9
   H+ + NADH + trans-Tetradec-2-enoyl-[acyl-carrier protein] → Myristoyl-ACP (n-C14:0ACP) + NAD+  (cytosol)
   Genes: g.23549.CDS.2048

85. 3-oxoacyl-[acyl-carrier-protein] synthase (n-C16:0), EC 2.3.1.41
   H+ + Malonyl-[acyl-carrier protein] + Myristoyl-ACP (n-C14:0ACP) → 3-Oxohexadecanoyl-[acyl-carrier protein] + acyl carrier protein + CO2  (cytosol)
   Genes: g.23549.CDS.2100 and (g.23549.CDS.1980 or g.23549.CDS.1082)

86. 3-oxoacyl-[acyl-carrier-protein] reductase (n-C16:0), EC 1.1.1.100
   3-Oxohexadecanoyl-[acyl-carrier protein] + H+ + NADPH ⇌ R-3-hydroxypalmitoyl-[acyl-carrier protein] + NADP+  (cytosol)
   Genes: g.23549.CDS.286 or g.23549.CDS.2878 or g.23549.CDS.1891 or g.23549.CDS.845 or g.23549.CDS.3018 or g.23549.CDS.4113 or g.23549.CDS.1655 or g.23549.CDS.2715

87. enoyl-[acyl-carrier-protein] reductase (NADPH) (n-C14:0), EC 1.3.1.10
   H+ + NADPH + trans-Tetradec-2-enoyl-[acyl-carrier protein] → Myristoyl-ACP (n-C14:0ACP) + NADP+  (cytosol)
   Genes: g.23549.CDS.3456

88. 14mtpentdec2eACP[c][e]:nad[c]P+ oxidoreductase (A-specific), EC 1.3.1.10
   14-methyl-trans-pentadec-2-enoyl-ACP + H+ + NADPH → 14-methyl-pentadecanoyl-ACP + NADP+  (cytosol)
   Genes: g.23549.CDS.3456

89. 14-methyl-trans-pentadec-2-enoyl-ACPNAD+ oxidoreductase (A-specific), EC 1.3.1.9
   14-methyl-trans-pentadec-2-enoyl-ACP + H+ + NADH → 14-methyl-pentadecanoyl-ACP + NAD+  (cytosol)
   Genes: g.23549.CDS.2048

90. enoyl-[acyl-carrier-protein] reductase (NADH) (n-C16:0), EC 1.3.1.9
   H+ + NADH + trans-Hexadec-2-enoyl-[acyl-carrier protein] → NAD+ + Palmitoyl-ACP (n-C16:0ACP)  (cytosol)
   Genes: g.23549.CDS.2048

91. 3-oxoacyl-[acyl-carrier-protein] synthase (n-C18:0), EC 2.3.1.41
   H+ + Malonyl-[acyl-carrier protein] + Palmitoyl-ACP (n-C16:0ACP) → 3-Oxooctadecanoyl-[acyl-carrier protein] + acyl carrier protein + CO2  (cytosol)
   Genes: (g.23549.CDS.1980 or g.23549.CDS.1082) and g.23549.CDS.2100

92. 3-oxoacyl-[acyl-carrier-protein] reductase (n-C18:0), EC 1.1.1.100
   3-Oxooctadecanoyl-[acyl-carrier protein] + H+ + NADPH ⇌ (R)-3-Hydroxyoctadecanoyl-[acyl-carrier protein] + NADP+  (cytosol)
   Genes: g.23549.CDS.2715 or g.23549.CDS.4113 or g.23549.CDS.1655 or g.23549.CDS.286 or g.23549.CDS.2878 or g.23549.CDS.1891 or g.23549.CDS.3018 or g.23549.CDS.845

93. enoyl-[acyl-carrier-protein] reductase (NADPH) (n-C16:0), EC 1.3.1.10
   H+ + NADPH + trans-Hexadec-2-enoyl-[acyl-carrier protein] → NADP+ + Palmitoyl-ACP (n-C16:0ACP)  (cytosol)
   Genes: g.23549.CDS.3456

94. enoyl-[acyl-carrier-protein] reductase (NADH) (n-C18:0), EC 1.3.1.9
   H+ + NADH + trans-octadec-2-enoyl-[acyl-carrier protein] → NAD+ + Octadecanoyl-ACP (n-C18:0ACP)  (cytosol)
   Genes: g.23549.CDS.2048

95. enoyl-[acyl-carrier-protein] reductase (NADPH) (n-C18:0), EC 1.3.1.10
   H+ + NADPH + trans-octadec-2-enoyl-[acyl-carrier protein] → NADP+ + Octadecanoyl-ACP (n-C18:0ACP)  (cytosol)
   Genes: g.23549.CDS.3456

96. enoyl-[acyl-carrier-protein] reductase (NADH) (n-C4:0), EC 1.3.1.9
   But-2-enoyl-[acyl-carrier protein] + H+ + NADH → Butyryl-ACP (n-C4:0ACP) + NAD+  (cytosol)
   Genes: g.23549.CDS.2048

97. 3-oxoacyl-[acyl-carrier-protein] synthase (n-C6:0), EC 2.3.1.41
   Butyryl-ACP (n-C4:0ACP) + H+ + Malonyl-[acyl-carrier protein] → 3-Oxohexanoyl-[acyl-carrier protein] + acyl carrier protein + CO2  (cytosol)
   Genes: g.23549.CDS.2100 and (g.23549.CDS.1980 or g.23549.CDS.1082)

98. 3-oxoacyl-[acyl-carrier-protein] reductase (n-C6:0), EC 1.1.1.100
   3-Oxohexanoyl-[acyl-carrier protein] + H+ + NADPH ⇌ (R)-3-Hydroxyhexanoyl-[acyl-carrier protein] + NADP+  (cytosol)
   Genes: g.23549.CDS.286 or g.23549.CDS.2878 or g.23549.CDS.1891 or g.23549.CDS.3018 or g.23549.CDS.845 or g.23549.CDS.4113 or g.23549.CDS.1655 or g.23549.CDS.2715

99. enoyl-[acyl-carrier-protein] reductase (NADPH) (n-C4:0), EC 1.3.1.10
   But-2-enoyl-[acyl-carrier protein] + H+ + NADPH → Butyryl-ACP (n-C4:0ACP) + NADP+  (cytosol)
   Genes: g.23549.CDS.3456

100. 4mtpent2eACP[c][e]:nad[c]P+ oxidoreductase (A-specific), EC 1.3.1.10
   4-methyl-trans-pent-2-enoyl-ACP + H+ + NADPH → 4-methyl-pentanoyl-ACP + NADP+  (cytosol)
   Genes: g.23549.CDS.3456

101. 4-methyl-pentanoyl-ACPmalonyl-[acyl-carrier-protein] C-acyltransferase (decarboxylating), EC 2.3.1.41
   4-methyl-pentanoyl-ACP + H+ + Malonyl-[acyl-carrier protein] → 6-methyl-3-oxo-heptanoyl-ACP + acyl carrier protein + CO2  (cytosol)
   Genes: (g.23549.CDS.1980 or g.23549.CDS.1082) and g.23549.CDS.2100

102. 6-methyl-3-oxo-heptanoyl-ACPNADP+ oxidoreductase, EC 1.1.1.100
   6-methyl-3-oxo-heptanoyl-ACP + H+ + NADPH ⇌ 6-methyl-3-hydroxy-heptanoyl-ACP + NADP+  (cytosol)
   Genes: g.23549.CDS.2715 or g.23549.CDS.845 or g.23549.CDS.3018 or g.23549.CDS.286 or g.23549.CDS.2878 or g.23549.CDS.1891 or g.23549.CDS.1655 or g.23549.CDS.4113

103. 4-methyl-trans-pent-2-enoyl-ACPNAD+ oxidoreductase (A-specific), EC 1.3.1.9
   4-methyl-trans-pent-2-enoyl-ACP + H+ + NADH → 4-methyl-pentanoyl-ACP + NAD+  (cytosol)
   Genes: g.23549.CDS.2048

104. enoyl-[acyl-carrier-protein] reductase (NADH) (n-C6:0), EC 1.3.1.9
   H+ + NADH + trans-Hex-2-enoyl-[acyl-carrier protein] → Hexanoyl-ACP (n-C6:0ACP) + NAD+  (cytosol)
   Genes: g.23549.CDS.2048

105. 3-oxoacyl-[acyl-carrier-protein] synthase (n-C8:0), EC 2.3.1.41
   H+ + Hexanoyl-ACP (n-C6:0ACP) + Malonyl-[acyl-carrier protein] → 3-Oxooctanoyl-[acyl-carrier protein] + acyl carrier protein + CO2  (cytosol)
   Genes: (g.23549.CDS.1082 or g.23549.CDS.1980) and g.23549.CDS.2100

106. 3-oxoacyl-[acyl-carrier-protein] reductase (n-C8:0), EC 1.1.1.100
   3-Oxooctanoyl-[acyl-carrier protein] + H+ + NADPH ⇌ (R)-3-Hydroxyoctanoyl-[acyl-carrier protein] + NADP+  (cytosol)
   Genes: g.23549.CDS.2715 or g.23549.CDS.845 or g.23549.CDS.3018 or g.23549.CDS.2878 or g.23549.CDS.286 or g.23549.CDS.1891 or g.23549.CDS.1655 or g.23549.CDS.4113

107. enoyl-[acyl-carrier-protein] reductase (NADPH) (n-C6:0), EC 1.3.1.10
   H+ + NADPH + trans-Hex-2-enoyl-[acyl-carrier protein] → Hexanoyl-ACP (n-C6:0ACP) + NADP+  (cytosol)
   Genes: g.23549.CDS.3456

108. 6mthept2eACP[c][e]:nad[c]P+ oxidoreductase (A-specific), EC 1.3.1.10
   6-methyl-trans-hept-2-enoyl-ACP + H+ + NADPH → 6-methyl-heptanoyl-ACP + NADP+  (cytosol)
   Genes: g.23549.CDS.3456

109. 6-methyl-heptanoyl-ACPmalonyl-[acyl-carrier-protein] C-acyltransferase (decarboxylating), EC 2.3.1.41
   6-methyl-heptanoyl-ACP + H+ + Malonyl-[acyl-carrier protein] → 8-methyl-3-oxo-nonanoyl-ACP + acyl carrier protein + CO2  (cytosol)
   Genes: g.23549.CDS.2100 and (g.23549.CDS.1980 or g.23549.CDS.1082)

110. 8-methyl-3-oxo-nonanoyl-ACPNADP+ oxidoreductase, EC 1.1.1.100
   8-methyl-3-oxo-nonanoyl-ACP + H+ + NADPH ⇌ 8-methyl-3-hydroxy-nonanoyl-ACP + NADP+  (cytosol)
   Genes: g.23549.CDS.2715 or g.23549.CDS.2878 or g.23549.CDS.286 or g.23549.CDS.1891 or g.23549.CDS.845 or g.23549.CDS.3018 or g.23549.CDS.4113 or g.23549.CDS.1655

111. 6-methyl-trans-hept-2-enoyl-ACPNAD+ oxidoreductase (A-specific), EC 1.3.1.9
   6-methyl-trans-hept-2-enoyl-ACP + H+ + NADH → 6-methyl-heptanoyl-ACP + NAD+  (cytosol)
   Genes: g.23549.CDS.2048

112. enoyl-[acyl-carrier-protein] reductase (NADH) (n-C8:0), EC 1.3.1.9
   H+ + NADH + trans-Oct-2-enoyl-[acyl-carrier protein] → NAD+ + Octanoyl-ACP (n-C8:0ACP)  (cytosol)
   Genes: g.23549.CDS.2048

113. 3-oxoacyl-[acyl-carrier-protein] synthase (n-C10:0), EC 2.3.1.41
   H+ + Malonyl-[acyl-carrier protein] + Octanoyl-ACP (n-C8:0ACP) → 3-Oxodecanoyl-[acyl-carrier protein] + acyl carrier protein + CO2  (cytosol)
   Genes: (g.23549.CDS.1980 or g.23549.CDS.1082) and g.23549.CDS.2100

114. 3-oxoacyl-[acyl-carrier-protein] reductase (n-C10:0), EC 1.1.1.100
   3-Oxodecanoyl-[acyl-carrier protein] + H+ + NADPH ⇌ (R)-3-Hydroxydecanoyl-[acyl-carrier protein] + NADP+  (cytosol)
   Genes: g.23549.CDS.2715 or g.23549.CDS.1655 or g.23549.CDS.4113 or g.23549.CDS.3018 or g.23549.CDS.845 or g.23549.CDS.286 or g.23549.CDS.2878 or g.23549.CDS.1891

115. enoyl-[acyl-carrier-protein] reductase (NADPH) (n-C8:0), EC 1.3.1.10
   H+ + NADPH + trans-Oct-2-enoyl-[acyl-carrier protein] → NADP+ + Octanoyl-ACP (n-C8:0ACP)  (cytosol)
   Genes: g.23549.CDS.3456

116. 8mtnon2eACP[c][e]:nad[c]P+ oxidoreductase (A-specific), EC 1.3.1.10
   8-methyl-trans-non-2-enoyl-ACP + H+ + NADPH → 8-methyl-nonanoyl-ACP + NADP+  (cytosol)
   Genes: g.23549.CDS.3456

117. 8-methyl-nonanoyl-ACPmalonyl-[acyl-carrier-protein] C-acyltransferase (decarboxylating), EC 2.3.1.41
   8-methyl-nonanoyl-ACP + H+ + Malonyl-[acyl-carrier protein] → 10-methyl-3-oxo-undecanoyl-ACP + acyl carrier protein + CO2  (cytosol)
   Genes: (g.23549.CDS.1082 or g.23549.CDS.1980) and g.23549.CDS.2100

118. 10-methyl-3-oxo-undecanoyl-ACPNADP+ oxidoreductase, EC 1.1.1.100
   10-methyl-3-oxo-undecanoyl-ACP + H+ + NADPH ⇌ 10-methyl-3-hydroxy-undecanoyl-ACP + NADP+  (cytosol)
   Genes: g.23549.CDS.1891 or g.23549.CDS.286 or g.23549.CDS.2878 or g.23549.CDS.3018 or g.23549.CDS.845 or g.23549.CDS.4113 or g.23549.CDS.1655 or g.23549.CDS.2715

119. 8-methyl-trans-non-2-enoyl-ACPNAD+ oxidoreductase (A-specific), EC 1.3.1.9
   8-methyl-trans-non-2-enoyl-ACP + H+ + NADH → 8-methyl-nonanoyl-ACP + NAD+  (cytosol)
   Genes: g.23549.CDS.2048

120. 3-hydroxyacyl-CoA dehydratase (3-hydroxyisobutyryl-CoA), EC 4.2.1.17
   2-Methylprop-2-enoyl-CoA + H2O → (S)-3-Hydroxyisobutyryl-CoA  (cytosol)
   Genes: g.23549.CDS.1435 or g.23549.CDS.2598

121. 2-Methylprop-2-enoyl-CoA (2-Methylbut-2-enoyl-CoA), EC 4.2.1.17
   2-methylcrotonoyl-CoA(4-) + H2O ⇌ (2S,3S)-3-hydroxy-2-methylbutanoyl-CoA(4-)  (cytosol)
   Genes: (g.23549.CDS.2598 or g.23549.CDS.1435) or (g.23549.CDS.2760 or g.23549.CDS.2624)

122. 3-hydroxyacyl-CoA dehydrogenase (2-Methylacetoacetyl-CoA), EC 1.1.1.35
   (2S,3S)-3-hydroxy-2-methylbutanoyl-CoA(4-) + NAD+ ⇌ 2-methylacetoacetyl-CoA(4-) + H+ + NADH  (cytosol)
   Genes: ((g.23549.CDS.2760 or g.23549.CDS.2624) and (g.23549.CDS.2760 or g.23549.CDS.2624)) or (g.23549.CDS.2624 or g.23549.CDS.2760)

123. fatty-acid--CoA ligase (tetradecanoate)
   ATP + CoA + tetradecanoate (n-C14:0) ⇌ AMP + Diphosphate + Tetradecanoyl-CoA (n-C14:0CoA)  (cytosol)
   Genes: g.23549.CDS.3137 or g.23549.CDS.1253 or g.23549.CDS.1901 or g.23549.CDS.3307 or g.23549.CDS.3046 or g.23549.CDS.3398 or g.23549.CDS.3662 or g.23549.CDS.1136 or g.23549.CDS.3421 or g.23549.CDS.3193 or g.23549.CDS.2962 or g.23549.CDS.3874 or g.23549.CDS.2820 or g.23549.CDS.2887 or g.23549.CDS.3446 or g.23549.CDS.1796 or g.23549.CDS.3522 or g.23549.CDS.1617 or g.23549.CDS.2938

124. C160 Fatty Acid Activation, EC 6.2.1.3
   ATP + CoA + Hexadecanoate (n-C16:0) → AMP + Palmitoyl-CoA (n-C16:0CoA) + Diphosphate  (cytosol)
   Genes: (g.23549.CDS.1136 or g.23549.CDS.3421 or g.23549.CDS.2820 or g.23549.CDS.2887 or g.23549.CDS.3874 or g.23549.CDS.2962 or g.23549.CDS.3193 or g.23549.CDS.1796 or g.23549.CDS.3446 or g.23549.CDS.2938 or g.23549.CDS.3522 or g.23549.CDS.1617 or g.23549.CDS.1253 or g.23549.CDS.3137 or g.23549.CDS.1901 or g.23549.CDS.3046 or g.23549.CDS.3398 or g.23549.CDS.3307 or g.23549.CDS.3662) or g.23549.CDS.3421

125. Fatty-Acid- Coenzyme A Ligase (Hexadecenoate)
   ATP + CoA + Hexadecenoate (n-C16:1) ⇌ AMP + Hexadecenoyl-CoA (n-C16:1CoA) + Diphosphate  (cytosol)
   Genes: g.23549.CDS.1136 or g.23549.CDS.3421 or g.23549.CDS.3874 or g.23549.CDS.3193 or g.23549.CDS.2962 or g.23549.CDS.2820 or g.23549.CDS.2887 or g.23549.CDS.1796 or g.23549.CDS.3446 or g.23549.CDS.2938 or g.23549.CDS.3522 or g.23549.CDS.1617 or g.23549.CDS.1253 or g.23549.CDS.3137 or g.23549.CDS.1901 or g.23549.CDS.3307 or g.23549.CDS.3046 or g.23549.CDS.3398 or g.23549.CDS.3662

126. C180 Fatty Acid Activation, EC 6.2.1.3
   ATP + CoA + octadecanoate (n-C18:0) → AMP + Diphosphate + Stearoyl-CoA (n-C18:0CoA)  (cytosol)
   Genes: g.23549.CDS.1901 or g.23549.CDS.3137 or g.23549.CDS.1253 or g.23549.CDS.3662 or g.23549.CDS.3307 or g.23549.CDS.3398 or g.23549.CDS.3046 or g.23549.CDS.3193 or g.23549.CDS.2962 or g.23549.CDS.3874 or g.23549.CDS.2887 or g.23549.CDS.2820 or g.23549.CDS.1136 or g.23549.CDS.3421 or g.23549.CDS.3522 or g.23549.CDS.1617 or g.23549.CDS.2938 or g.23549.CDS.3446 or g.23549.CDS.1796

127. C181 Fatty Acid Activation, EC 6.2.1.3
   ATP + CoA + octadecenoate (n-C18:1) → AMP + Octadecenoyl-CoA (n-C18:1CoA) + Diphosphate  (cytosol)
   Genes: g.23549.CDS.3446 or g.23549.CDS.1796 or g.23549.CDS.3522 or g.23549.CDS.1617 or g.23549.CDS.2938 or g.23549.CDS.1136 or g.23549.CDS.3421 or g.23549.CDS.2820 or g.23549.CDS.2887 or g.23549.CDS.2962 or g.23549.CDS.3193 or g.23549.CDS.3874 or g.23549.CDS.3398 or g.23549.CDS.3046 or g.23549.CDS.3307 or g.23549.CDS.3662 or g.23549.CDS.3137 or g.23549.CDS.1253 or g.23549.CDS.1901

128. fatty-acid--CoA ligase (ANTEISO15), EC 6.2.1.3
   ATP + CoA + Fatty acid (Anteiso-C15:0) ⇌ fa4coa,Anteiso-C15:0 CoA Anteisopentadecanoyl-CoA + AMP + Diphosphate  (cytosol)
   Genes: g.23549.CDS.1901 or g.23549.CDS.1253 or g.23549.CDS.3137 or g.23549.CDS.3662 or g.23549.CDS.3307 or g.23549.CDS.3398 or g.23549.CDS.3046 or g.23549.CDS.3874 or g.23549.CDS.3193 or g.23549.CDS.2962 or g.23549.CDS.2887 or g.23549.CDS.2820 or g.23549.CDS.3421 or g.23549.CDS.1136 or g.23549.CDS.1617 or g.23549.CDS.3522 or g.23549.CDS.2938 or g.23549.CDS.1796 or g.23549.CDS.3446

129. fatty-acid--CoA ligase (ANTEISO17), EC 6.2.1.3
   ATP + CoA + Fatty acid (Anteiso-C17:0) ⇌ fa12coa,Anteiso-C17:0 CoA Anteisoheptadecanoyl-CoA + AMP + Diphosphate  (cytosol)
   Genes: g.23549.CDS.1901 or g.23549.CDS.3137 or g.23549.CDS.1253 or g.23549.CDS.3662 or g.23549.CDS.3307 or g.23549.CDS.3398 or g.23549.CDS.3046 or g.23549.CDS.3193 or g.23549.CDS.2962 or g.23549.CDS.3874 or g.23549.CDS.2820 or g.23549.CDS.2887 or g.23549.CDS.3421 or g.23549.CDS.1136 or g.23549.CDS.2938 or g.23549.CDS.3522 or g.23549.CDS.1617 or g.23549.CDS.3446 or g.23549.CDS.1796

130. fatty-acid--CoA ligase (ISO14), EC 6.2.1.3
   ATP + CoA + Fatty acid (Iso-C14:0) ⇌ AMP + fa1coa,Iso-C14:0 CoA Isotetradecanoyl-CoA + Diphosphate  (cytosol)
   Genes: g.23549.CDS.3307 or g.23549.CDS.3398 or g.23549.CDS.3046 or g.23549.CDS.3662 or g.23549.CDS.1253 or g.23549.CDS.3137 or g.23549.CDS.1901 or g.23549.CDS.1796 or g.23549.CDS.3446 or g.23549.CDS.1617 or g.23549.CDS.3522 or g.23549.CDS.2938 or g.23549.CDS.1136 or g.23549.CDS.3421 or g.23549.CDS.3874 or g.23549.CDS.2962 or g.23549.CDS.3193 or g.23549.CDS.2887 or g.23549.CDS.2820

131. fatty-acid--CoA ligase (ISO15), EC 6.2.1.3
   ATP + CoA + Fatty acid (Iso-C15:0) ⇌ AMP + fa3coa,Iso-C15:0 CoA Isopentadecanoyl-CoA + Diphosphate  (cytosol)
   Genes: g.23549.CDS.3446 or g.23549.CDS.1796 or g.23549.CDS.3522 or g.23549.CDS.1617 or g.23549.CDS.2938 or g.23549.CDS.1136 or g.23549.CDS.3421 or g.23549.CDS.2820 or g.23549.CDS.2887 or g.23549.CDS.2962 or g.23549.CDS.3193 or g.23549.CDS.3874 or g.23549.CDS.3046 or g.23549.CDS.3398 or g.23549.CDS.3307 or g.23549.CDS.3662 or g.23549.CDS.3137 or g.23549.CDS.1253 or g.23549.CDS.1901

132. fatty-acid--CoA ligase (ISO16), EC 6.2.1.3
   ATP + CoA + Fatty acid (iso-C16:0) ⇌ AMP + fa6coa,Iso-C16:0 CoA Isohexadecanoyl-CoA + Diphosphate  (cytosol)
   Genes: g.23549.CDS.3522 or g.23549.CDS.1617 or g.23549.CDS.2938 or g.23549.CDS.1796 or g.23549.CDS.3446 or g.23549.CDS.3874 or g.23549.CDS.3193 or g.23549.CDS.2962 or g.23549.CDS.2887 or g.23549.CDS.2820 or g.23549.CDS.3421 or g.23549.CDS.1136 or g.23549.CDS.3662 or g.23549.CDS.3307 or g.23549.CDS.3046 or g.23549.CDS.3398 or g.23549.CDS.1901 or g.23549.CDS.1253 or g.23549.CDS.3137

133. fatty-acid--CoA ligase (ISO17), EC 6.2.1.3
   ATP + CoA + Fatty acid (Iso-C17:0) ⇌ AMP + fa11coa, Iso-C17:0 CoA Isoheptadecanoyl-CoA + Diphosphate  (cytosol)
   Genes: g.23549.CDS.3046 or g.23549.CDS.3398 or g.23549.CDS.3307 or g.23549.CDS.3662 or g.23549.CDS.1253 or g.23549.CDS.3137 or g.23549.CDS.1901 or g.23549.CDS.1796 or g.23549.CDS.3446 or g.23549.CDS.3522 or g.23549.CDS.1617 or g.23549.CDS.2938 or g.23549.CDS.3421 or g.23549.CDS.1136 or g.23549.CDS.2887 or g.23549.CDS.2820 or g.23549.CDS.3874 or g.23549.CDS.2962 or g.23549.CDS.3193

134. 3-hydroxyacyl-CoA dehydrogenase (acetoacetyl-CoA), EC 1.1.1.35
   Acetoacetyl-CoA + H+ + NADH ⇌ (S)-3-hydroxybutanoyl-CoA(4-) + NAD+  (cytosol)
   Genes: ((g.23549.CDS.2624 or g.23549.CDS.2760) and (g.23549.CDS.2624 or g.23549.CDS.2760)) or (g.23549.CDS.2760 or g.23549.CDS.2624)

135. 3-hydroxyacyl-CoA dehydratase (3-hydroxybutanoyl-CoA), EC 4.2.1.17
   (S)-3-hydroxybutanoyl-CoA(4-) ⇌ crotonoyl-CoA(4-) + H2O  (cytosol)
   Genes: g.23549.CDS.2598 or g.23549.CDS.1435

136. 3-hydroxyacyl-CoA dehydrogenase (3-oxohexanoyl-CoA), EC 1.1.1.35
   3-Oxohexanoyl-CoA + H+ + NADH ⇌ (S)-3-Hydroxyhexanoyl-CoA + NAD+  (cytosol)
   Genes: ((g.23549.CDS.2760 or g.23549.CDS.2624) and (g.23549.CDS.2624 or g.23549.CDS.2760)) or (g.23549.CDS.2624 or g.23549.CDS.2760)

137. 3-hydroxyacyl-CoA dehydrogenase (3-oxooctanoyl-CoA), EC 1.1.1.35
   3-Oxooctanoyl-CoA + H+ + NADH ⇌ (S)-3-Hydroxyoctanoyl-CoA + NAD+  (cytosol)
   Genes: ((g.23549.CDS.2624 or g.23549.CDS.2760) and (g.23549.CDS.2760 or g.23549.CDS.2624)) or (g.23549.CDS.2760 or g.23549.CDS.2624)

138. 3-hydroxyacyl-CoA dehydratase (3-hydroxyoctanoyl-CoA), EC 4.2.1.17
   (S)-3-Hydroxyoctanoyl-CoA ⇌ H2O + trans-Oct-2-enoyl-CoA  (cytosol)
   Genes: g.23549.CDS.2598 or g.23549.CDS.1435

139. 3-hydroxyacyl-CoA dehydrogenase (3-oxodecanoyl-CoA), EC 1.1.1.35
   3-Oxodecanoyl-CoA + H+ + NADH ⇌ (S)-3-Hydroxydecanoyl-CoA + NAD+  (cytosol)
   Genes: ((g.23549.CDS.2624 or g.23549.CDS.2760) and (g.23549.CDS.2760 or g.23549.CDS.2624)) or (g.23549.CDS.2624 or g.23549.CDS.2760)

140. 3-hydroxyacyl-CoA dehydratase (3-hydroxydecanoyl-CoA), EC 4.2.1.17
   (S)-3-Hydroxydecanoyl-CoA ⇌ trans-Dec-2-enoyl-CoA + H2O  (cytosol)
   Genes: g.23549.CDS.1435 or g.23549.CDS.2598

141. 3-hydroxyacyl-CoA dehydrogenase (3-oxododecanoyl-CoA), EC 1.1.1.35
   3-Oxododecanoyl-CoA + H+ + NADH ⇌ (S)-3-Hydroxydodecanoyl-CoA + NAD+  (cytosol)
   Genes: ((g.23549.CDS.2760 or g.23549.CDS.2624) and (g.23549.CDS.2760 or g.23549.CDS.2624)) or (g.23549.CDS.2760 or g.23549.CDS.2624)

142. 3-hydroxyacyl-CoA dehydratase (3-hydroxydodecanoyl-CoA), EC 4.2.1.17
   (S)-3-Hydroxydodecanoyl-CoA ⇌ trans-Dodec-2-enoyl-CoA + H2O  (cytosol)
   Genes: g.23549.CDS.1435 or g.23549.CDS.2598

143. 3-hydroxyacyl-CoA dehydrogenase (3-oxotetradecanoyl-CoA), EC 1.1.1.35
   3-Oxotetradecanoyl-CoA + H+ + NADH ⇌ (S)-3-Hydroxytetradecanoyl-CoA + NAD+  (cytosol)
   Genes: ((g.23549.CDS.2760 or g.23549.CDS.2624) and (g.23549.CDS.2624 or g.23549.CDS.2760)) or (g.23549.CDS.2624 or g.23549.CDS.2760)

144. 3-hydroxyacyl-CoA dehydratase (3-hydroxytetradecanoyl-CoA), EC 4.2.1.17
   (S)-3-Hydroxytetradecanoyl-CoA ⇌ H2O + trans-Tetradec-2-enoyl-CoA  (cytosol)
   Genes: g.23549.CDS.2598 or g.23549.CDS.1435

145. 3-hydroxyacyl-CoA dehydrogenase (3-oxohexadecanoyl-CoA), EC 1.1.1.35
   3-oxopalmitoyl-CoA(4-) + H+ + NADH ⇌ (S)-3-Hydroxyhexadecanoyl-CoA + NAD+  (cytosol)
   Genes: ((g.23549.CDS.2624 or g.23549.CDS.2760) and (g.23549.CDS.2760 or g.23549.CDS.2624)) or (g.23549.CDS.2624 or g.23549.CDS.2760)

146. 3-hydroxyacyl-CoA dehydratase (3-hydroxyhexadecanoyl-CoA), EC 4.2.1.17
   (S)-3-Hydroxyhexadecanoyl-CoA ⇌ H2O + trans-Hexadec-2-enoyl-CoA  (cytosol)
   Genes: g.23549.CDS.1435 or g.23549.CDS.2598

147. 3-hydroxyadipyl-CoA dehydrogenase (NADH), EC 1.1.1.35
   (3S)-3-Hydroxyadipyl-CoA + NAD+ → H+ + NADH + 3-Oxoadipyl-CoA  (cytosol)
   Genes: ((g.23549.CDS.2624 or g.23549.CDS.2760) and (g.23549.CDS.2624 or g.23549.CDS.2760)) or (g.23549.CDS.2624 or g.23549.CDS.2760)

148. beta-ketoacyl-ACP synthase, EC 2.3.1.41
   Acetyl-ACP + H+ + Malonyl-[acyl-carrier protein] → acyl carrier protein + Acetoacetyl-ACP + CO2  (cytosol)
   Genes: g.23549.CDS.2100 and (g.23549.CDS.1082 or g.23549.CDS.1980)

149. 3-oxoacyl-[acyl-carrier-protein] reductase (n-C4:0), EC 1.1.1.100
   Acetoacetyl-ACP + H+ + NADPH ⇌ (3R)-3-Hydroxyacyl-[acyl-carrier protein] + NADP+  (cytosol)
   Genes: g.23549.CDS.2715 or g.23549.CDS.3018 or g.23549.CDS.845 or g.23549.CDS.286 or g.23549.CDS.2878 or g.23549.CDS.1891 or g.23549.CDS.1655 or g.23549.CDS.4113

Subsystem: Fatty acid synthesis